Penincillin biosynthesis in Aspergillus oryzae
Subsystem of pAo_NRRL_5592 (panAsp-GEM), a genome-scale metabolic model of Aspergillus oryzae. It holds 8 reactions and 14 genes.

1. Pyruvate decarboxylase (r1798), EC 4.1.1.43
   keto-phenylpyruvate ⇌ CO2 + phenylacetaldehyde  (cytoplasm)
   Genes: cluster_6621

2. NADP-dependent aldehyde dehydrogenase (r1799), EC 1.2.1.5
   H2O + NAD(+) + phenylacetaldehyde ⇌ NADH + phenylacetate  (cytoplasm)
   Genes: cluster_5843

3. Phenylacetyl-CoA ligase (r1800), EC 6.2.1.30
   ATP + CoA + phenylacetate ⇌ AMP + phenylacetyl-CoA + diphosphate  (cytoplasm)
   Genes: cluster_1461 or cluster_1874 or cluster_2083 or cluster_6662 or cluster_6679

4. Isopenicillin-N N-acyltransferase (r1807), EC 2.3.1.164
   isopenicillin N + phenylacetyl-CoA → L-2-aminoadipate + CoA + penicillins  (cytoplasm)
   Genes: cluster_11110

5. Beta-lactamase (r1809), EC 3.5.2.6
   penicillins → penicillanic acid  (cytoplasm)
   Genes: cluster_10712 or cluster_5564 or cluster_635

6. N-(5-Amino-5-carboxypentanoyl)-L-cysteinyl-D-valine synthase (r1805), EC 6.3.2.26
   L-2-aminoadipate + 3 ATP + L-cysteine + L-valine + H2O → 3 AMP + N-[L-5-amino-5-carboxypentanoyl]-L-cysteinyl-D-valine + 3 diphosphate  (cytoplasm)
   Genes: cluster_39

7. Isopenicillin-N synthase (r1806), EC 1.21.3.1
   N-[L-5-amino-5-carboxypentanoyl]-L-cysteinyl-D-valine + oxygen → 2 H2O + isopenicillin N  (cytoplasm)
   Genes: cluster_12671

8. Isopenicillin N-CoA epimerase (r1808), EC 5.1.1.17
   isopenicillin N → penicillin N  (cytoplasm)
   Genes: cluster_6946

Genes: cluster_6621, cluster_5843, cluster_1461, cluster_1874, cluster_2083, cluster_6662, cluster_6679, cluster_39, cluster_12671, cluster_11110, cluster_6946, cluster_10712, cluster_5564, cluster_635